2315729.3 (emmamglass/ProbioticsAndWomensHealth): Ubiquinone and other terpenoid-quinone biosynthesis
Organism: Paenibacillus ottowii
17 reactions and 38 genes.
The model file names no subsystems; reactions are grouped by the subsystem or pathway that their identifiers have in BiGG, VMH, KEGG or MetaCyc, so a group may be only a fragment of its pathway.
The model names genes by KEGG entries, such as opr:Ocepr_0155. These are probably homologs, not this organism's own genes.

1. R05614 (rxn32357_c), EC 2.1.1.64
   2-Octaprenyl-3-methyl-5-hydroxy-6-methoxy-1,4-benzoquinone + S-Adenosyl-L-methionine <-> Ubiquinone-8 + S-Adenosyl-homocysteine + 3 H+  (cytosol)
   Genes: opr:Ocepr_0155 or cyn:Cyan7425_3237 or bhan:CGC63_11090 or bhy:BHWA1_00423 or nwr:E3U44_15350 or span:AWL63_07680 or ppq:PPSQR21_039980 or thig:FE785_05390

2. S-Adenosyl-L-Methionine:3-(All-Trans-Octaprenyl)Benzene-1,2-Diol 2-O-Methyltransferase (rxn03395_c), EC 2.1.1.222
   2-Octaprenyl-6-hydroxyphenol + S-Adenosyl-L-methionine <-> 2-Octaprenyl-6-methoxyphenol + S-Adenosyl-homocysteine + H+  (cytosol)
   Genes: opr:Ocepr_0155 or cyn:Cyan7425_3237 or bhan:CGC63_11090 or bhy:BHWA1_00423 or nwr:E3U44_15350 or span:AWL63_07680 or ppq:PPSQR21_039980 or thig:FE785_05390

3. S-Adenosyl-L-Methionine:3-Polyprenylcatechol 1-O-Methyltransferase; (rxn33220_c), EC 2.1.1.-, 2.1.1.222
   3-Polyprenylcatechol + S-Adenosyl-L-methionine <-> 2-Polyprenyl-6-methoxyphenol + S-Adenosyl-homocysteine + H+  (cytosol)
   Genes: opr:Ocepr_0155 or cyn:Cyan7425_3237 or bhan:CGC63_11090 or bhy:BHWA1_00423 or nwr:E3U44_15350 or span:AWL63_07680 or ppq:PPSQR21_039980 or thig:FE785_05390

4. R08781 (rxn15785_c), EC 2.1.1.114, 2.1.1.64
   2-Polyprenyl-3-methyl-5-hydroxy-6-methoxy-1,4-benzoquinone + S-Adenosyl-L-methionine <-> Q + S-Adenosyl-homocysteine  (cytosol)
   Genes: opr:Ocepr_0155 or cyn:Cyan7425_3237 or bhan:CGC63_11090 or bhy:BHWA1_00423 or nwr:E3U44_15350 or span:AWL63_07680 or ppq:PPSQR21_039980 or thig:FE785_05390

5. R08774 (rxn15783_c), EC 2.1.1.201
   2-Polyprenyl-6-methoxy-1,4-benzoquinone + S-Adenosyl-L-methionine <-> 2-Polyprenyl-3-methyl-6-methoxy-1,4-benzoquinone + S-Adenosyl-homocysteine + H+  (cytosol)
   Genes: hme:HFX_2869 or ppq:PPSQR21_029090 or far:ABE41_011855 or sap:Sulac_2345

6. S-Adenosyl-L-Methione:Demethylmenaquinone Methyltransferase (rxn06831_c), EC 2.1.1.163
   2dmmq7 + S-Adenosyl-L-methionine <-> S-Adenosyl-homocysteine + H+ + mql7  (cytosol)
   Genes: hme:HFX_2869 or ppq:PPSQR21_029090 or far:ABE41_011855 or sap:Sulac_2345

7. S-adenosyl-L-methione:demethylmenaquinol methyltransferase (rxn16584_c), EC 2.1.1.163
   Demethylmenaquinol + S-Adenosyl-L-methionine <-> S-Adenosyl-homocysteine + H+ + Menaquinol  (cytosol)
   Genes: hme:HFX_2869 or ppq:PPSQR21_029090 or far:ABE41_011855 or sap:Sulac_2345

8. Nadh:Menaquinone Oxidoreductase (rxn11156_c), EC 1.6.5.2
   mql7 + NADH + H+ <-> Menaquinol + NAD  (cytosol)
   Genes: ppm:PPSC2_01460 or ppq:PPSQR21_043350 or ppm:PPSC2_09565 or ppo:PPM_2232 or ppm:PPSC2_21935 or shh:ShL2_00125 or rhx:AMK02_CH01073 or ppm:PPSC2_25000 or ppoy:RE92_18730 or rgr:FZ934_21430 or bcz:BCE33L3128 or pbv:AR543_02045 or ppm:PPSC2_03700 or mgk:FSB76_12700 or pyg:AWM70_08110

9. 4-hydroxy-3-polyprenylbenzoate carboxy-lyase (rxn33766_c), EC 4.1.1.-
   2-Polyprenylphenol + CO2 <-> 4-Hydroxy-3-polyprenylbenzoate + H+  (cytosol)
   Genes: ppq:PPSQR21_029070 or ppm:PPSC2_02130

10. Polyisopentenylpyrolinate:4-hydroxybenzoate nonaprenyltransferase (rxn11643_c), EC 2.5.1.-, 2.5.1.39
   Polyprenyl diphosphate + 4-Hydroxybenzoate <-> PPi + H+ + 4-Hydroxy-3-polyprenylbenzoate  (cytosol)
   Genes: ppeo:ABE82_15045

11. Tyrosine Transaminase (rxn37937_c), EC 2.6.1.1, 2.6.1.5, 2.6.1.57
   L-Tyrosine + 2-Oxoglutarate <-> p-hydroxyphenylpyruvate + L-Glutamate  (cytosol)
   Genes: ppoy:RE92_22160 or mdv:C5Q96_00430 or tphg:FUT81_09625

12. rxn03397_c, EC 2.1.1.201
   2-Octaprenyl-6-methoxy-1,4-benzoquinone + S-Adenosyl-L-methionine -> 2-Octaprenyl-3-methyl-6-methoxy-1,4-benzoquinone + S-Adenosyl-homocysteine + H+  (cytosol)
   Genes: hme:HFX_2869 or ppq:PPSQR21_029090 or far:ABE41_011855 or sap:Sulac_2345

13. rxn04674 (rxn04674_c), EC 2.1.1.163
   Demethylphylloquinone + S-Adenosyl-L-methionine -> Vitamin K1 + S-Adenosyl-homocysteine + H+  (cytosol)
   Genes: hme:HFX_2869 or ppq:PPSQR21_029090 or far:ABE41_011855 or sap:Sulac_2345

14. futalosine ribohydrolase (rxn14263_c), EC 3.2.2.26
   Futalosine + H2O <-> Dehypoxanthine futalosine + HYXN  (cytosol)
   Genes: ppq:PPSQR21_041300

15. R08588 (rxn15754_c), EC 1.21.-.-
   Dehypoxanthine futalosine -> Cyclic de-hypoxanthine futalosine + 2 H+  (cytosol)
   Genes: cthm:CFE_1273 or ppm:PPSC2_07260 or afw:Anae109_4207

16. 4-Hydroxybenzoyl-CoA hydrolase (rxn00965_c), EC 3.1.2.23
   4-Hydroxybenzoyl-CoA + H2O -> CoA + H+ + 4-Hydroxybenzoate  (cytosol)
   Genes: pbm:CL52_13830

17. All-Trans-Octaprenyl-Diphosphate:4-Hydroxybenzoate 3-Octaprenyltransferase (rxn03893_c), EC 2.5.1.-, 2.5.1.39
   Farnesylfarnesylgeraniol + 4-Hydroxybenzoate -> 3-Octaprenyl-4-hydroxybenzoate + PPi + H+  (cytosol)
   Genes: ppeo:ABE82_15045

Genes: ppm:PPSC2_01460, ppq:PPSQR21_043350, ppm:PPSC2_09565, ppo:PPM_2232, ppm:PPSC2_21935, shh:ShL2_00125, rhx:AMK02_CH01073, ppm:PPSC2_25000, ppoy:RE92_18730, rgr:FZ934_21430, bcz:BCE33L3128, pbv:AR543_02045, ppm:PPSC2_03700, mgk:FSB76_12700, pyg:AWM70_08110, cthm:CFE_1273, ppm:PPSC2_07260, afw:Anae109_4207, opr:Ocepr_0155, cyn:Cyan7425_3237, bhan:CGC63_11090, bhy:BHWA1_00423, nwr:E3U44_15350, span:AWL63_07680, ppq:PPSQR21_039980, thig:FE785_05390, ppq:PPSQR21_029070, ppm:PPSC2_02130, ppoy:RE92_22160, mdv:C5Q96_00430, tphg:FUT81_09625, hme:HFX_2869, ppq:PPSQR21_029090, far:ABE41_011855, sap:Sulac_2345, ppq:PPSQR21_041300, ppeo:ABE82_15045, pbm:CL52_13830